L-phenylalanine biosynthesis in Bradyrhizobium niftali

Class: Amino-acid biosynthesis. Proteins placed by automatic annotation (unreviewed entries).

Sub-pathway: phenylpyruvate from prephenate
Step 1 of 1: prephenate dehydratase (EC 4.2.1.51). Genes: E4K65_24705 (A0A4Y9LPL2)
  prephenate + H(+) = 3-phenylpyruvate + CO2 + H2O [RHEA:21648]
